Triacylglycerol biosynthesis in Streptomyces gardneri

Class: Glycerolipid metabolism. Proteins placed by automatic annotation (unreviewed entries).

Member: diacylglycerol O-acyltransferase (EC 2.3.1.20). Genes: SGA01_11780 (A0A4Y3RFX7)
  an acyl-CoA + a 1,2-diacyl-sn-glycerol = a triacyl-sn-glycerol + CoA [RHEA:10868]
